A KEGG organism pathway
Organism: Bradyrhizobium dasycarpae (Prokaryotes > Bacteria > Alphaproteobacteria > Bradyrhizobium)
Projected from a reference pathway through KEGG orthologs, so not all of it need apply to this organism.
Only part of this genome's gene assignments is listed here.

Genes:
  ligD (ACETMP_21125): bifunctional non-homologous end joining protein LigD [K01971; EC 6.5.1.1]
  ligD (ACETMP_30075): bifunctional non-homologous end joining protein LigD [K01971; EC 6.5.1.1]

Name of this pathway: Non-homologous end-joining - Bradyrhizobium dasycarpae
KEGG pathway bdy03450
Class: Genetic Information Processing > Replication and repair

Nonhomologous end joining (NHEJ) eliminates DNA double-strand breaks (DSBs) by direct ligation. NHEJ involves binding of the KU heterodimer to double-stranded DNA ends, recruitment of DNA-PKcs (MRX complex in yeast), processing of ends, and recruitment of the DNA ligase IV (LIG4)-XRCC4 complex, which brings about ligation. A recent study shows that bacteria accomplish NHEJ using just two proteins (Ku and DNA ligase), whereas eukaryotes require many factors. NHEJ repairs DSBs at all stages of the cell cycle, bringing about the ligation of two DNA DSBs without the need for sequence homology, and so is error-prone.
